Organism: Homo sapiens

Predicted complexes listed under this subunit:
1. [this subunit], MMAB [hu.MAP3]
2. TOP2B, [this subunit] [hu.MAP3]
3. WDHD1, [this subunit], CA10 [hu.MAP2]
4. ZCCHC12, SLX4, [this subunit] [hu.MAP3]
5. TOP2B, [this subunit], ZNF451 [hu.MAP3]
6. ASS1, PPRC1, [this subunit], CA10 [hu.MAP]
7. WDHD1, PPRC1, [this subunit], CA10 [hu.MAP]
8. PPRC1, MTERF4, [this subunit], CA10 [hu.MAP]
9. ASS1, PPRC1, [this subunit], NSUN4, CA10 [hu.MAP2]
10. WDHD1, ASS1, PPRC1, [this subunit], CA10 [hu.MAP2]
11. ASS1, PPRC1, MTERF4, [this subunit], KCTD15, CA10 [hu.MAP]
12. DBT, [this subunit], PTGR3, MMAB, TRMT61B, CARS2 [hu.MAP3]
13. ASS1, G6PD, INSL3, TOR1AIP1, PPRC1, UNC13D, MTERF4, [this subunit], CHCHD4, NSUN4, CA10 [hu.MAP2]

Subunit: PIAS4